L-methionine biosynthesis via salvage pathway in Streptomyces regalis

Class: Amino-acid biosynthesis. Proteins placed by automatic annotation (unreviewed entries).

Sub-pathway: L-methionine from S-methyl-5-thio-alpha-D-ribose 1-phosphate
Step 1 of 6: S-methyl-5-thioribose-1-phosphate isomerase (EC 5.3.1.23). Genes: mtnA (ADL12_11760, A0A0X3V8E3)
  5-(methylsulfanyl)-alpha-D-ribose 1-phosphate = 5-(methylsulfanyl)-D-ribulose 1-phosphate [RHEA:19989]
